# RNA processing > pre-mRNA splicing > spliceosome-associated non-snRNP factor activities > splicing regulatory kinase (PRP4K)

Organism: Petunia axillaris
Source: MapMan bin assignment (PLAZA 5.0)

Genes assigned to this bin (1):
- Peaxi162Scf00382g00219

Identifier: 16.2.6.8
Parent bin: RNA processing > pre-mRNA splicing > spliceosome-associated non-snRNP factor activities
